Organism: Brachypodium distachyon
Source: PlantRegMap
Method: promoter motif matches that lie in conserved elements or pass the FunTFBS conservation filter

Targets with a functional binding site (FunTFBS) (3):
Bradi3g15580, Bradi3g31390, Bradi4g27730

Targets with a motif in a conserved element (17):
Bradi1g13097, Bradi1g33306, Bradi1g37642, Bradi1g59270, Bradi2g09098, Bradi2g38040, Bradi2g46055, Bradi3g27288, Bradi3g27291, Bradi3g27315, Bradi4g07145, Bradi4g07831, Bradi4g19713, Bradi4g30587, Bradi5g08325, Bradi5g14836, Bradi5g16707

Regulon: Bradi3g57567 targets
